# Pentose and glucuronate interconversions - Candidatus Fukatsuia symbiotica
KEGG pathway fsm00040
Organism: Candidatus Fukatsuia symbiotica (Prokaryotes > Bacteria > Enterobacteria > Fukatsuia)
Projected from a reference pathway through KEGG orthologs, so not all of it need apply to this organism.
Class: Metabolism > Carbohydrate metabolism

[Reactions]
- UDP-glucose <=> UDP-glucuronate. UDP-glucose + H2O + 2 NAD+ <=> UDP-glucuronate + 2 NADH + 2 H+ (R00286, EC 1.1.1.22). Catalysed by UDPglucose 6-dehydrogenase: CCS41_00765.
- D-Ribulose 5-phosphate <=> D-Xylulose 5-phosphate (R01529, EC 5.1.3.1). Catalysed by ribulose-phosphate 3-epimerase: CCS41_11015.
